Carbon fixation in photosynthetic organisms - Flammeovirgaceae bacterium
KEGG pathway fbt00710
Organism: Flammeovirgaceae bacterium (Prokaryotes > Bacteria > Bacteroidota > unclassified Flammeovirgaceae)
Genes are placed on KEGG's reference pathway by orthology. The organism may not use every step.
Class: Metabolism > Energy metabolism

[CAM (Crassulacean acid metabolism), dark (module M00168, complete in this genome)]
(1) Phosphoenolpyruvate + CO2 => Oxaloacetate. Orthophosphate + Oxaloacetate <=> H2O + Phosphoenolpyruvate + CO2 (R00345, EC 4.1.1.31). Catalysed by phosphoenolpyruvate carboxylase: D770_03010.
(2) Oxaloacetate => (S)-Malate. (S)-Malate + NAD+ <=> Oxaloacetate + NADH + H+ (R00342, EC 1.1.1.37). Catalysed by malate dehydrogenase: D770_25405.

[Reductive pentose phosphate cycle (Calvin cycle) (module M00165, partly present)]
(1) CO2 + D-Ribulose 1,5-bisphosphate => 3-Phospho-D-glycerate. Reaction R00024. No gene is listed for this step.
(2) 3-Phospho-D-glycerate => 3-Phospho-D-glyceroyl phosphate. ATP + 3-Phospho-D-glycerate <=> ADP + 3-Phospho-D-glyceroyl phosphate (R01512, EC 2.7.2.3). Catalysed by phosphoglycerate kinase: pgk (D770_26685).
(3) 3-Phospho-D-glyceroyl phosphate => D-Glyceraldehyde 3-phosphate. D-Glyceraldehyde 3-phosphate + Orthophosphate + NAD+ <=> 3-Phospho-D-glyceroyl phosphate + NADH + H+ (R01061, EC 1.2.1.12). Catalysed by glyceraldehyde 3-phosphate dehydrogenase (phosphorylating): D770_04575.
(4) D-Glyceraldehyde 3-phosphate <=> Glycerone phosphate (R01015, EC 5.3.1.1). Catalysed by triosephosphate isomerase (TIM): D770_16605.
(5) D-Glyceraldehyde 3-phosphate + Glycerone phosphate => D-Fructose 1,6-bisphosphate. D-Fructose 1,6-bisphosphate <=> Glycerone phosphate + D-Glyceraldehyde 3-phosphate (R01068, EC 4.1.2.13). Catalysed by fructose-bisphosphate aldolase, class II: D770_03285, D770_20075; fructose-bisphosphate aldolase, class I: D770_11805.
(6) D-Fructose 1,6-bisphosphate => D-Fructose 6-phosphate. D-Fructose 1,6-bisphosphate + H2O <=> D-Fructose 6-phosphate + Orthophosphate (R00762, EC 3.1.3.11). Catalysed by fructose-1,6-bisphosphatase I: D770_07950; fructose-1,6-bisphosphatase III: D770_01990.
(7) D-Fructose 6-phosphate + D-Glyceraldehyde 3-phosphate <=> D-Erythrose 4-phosphate + D-Xylulose 5-phosphate (R01067, EC 2.2.1.1). Catalysed by transketolase: D770_14300, D770_14305, D770_24420, D770_24425.
(8) D-Erythrose 4-phosphate + Glycerone phosphate => Sedoheptulose 1,7-bisphosphate. Sedoheptulose 1,7-bisphosphate <=> Glycerone phosphate + D-Erythrose 4-phosphate (R01829, EC 4.1.2.13). Catalysed by fructose-bisphosphate aldolase, class II: D770_03285, D770_20075; fructose-bisphosphate aldolase, class I: D770_11805.
(9) From the product of step 7: D-Erythrose 4-phosphate + D-Fructose 6-phosphate => Sedoheptulose 7-phosphate + D-Glyceraldehyde 3-phosphate. Sedoheptulose 7-phosphate + D-Glyceraldehyde 3-phosphate <=> D-Erythrose 4-phosphate + D-Fructose 6-phosphate (R08575, EC 2.2.1.2). Catalysed by transaldolase: D770_07515.
(10) From the product of step 8: Sedoheptulose 1,7-bisphosphate => Sedoheptulose 7-phosphate. Reaction R01845. No gene is listed for this step.
(11) Sedoheptulose 7-phosphate + D-Glyceraldehyde 3-phosphate <=> D-Ribose 5-phosphate + D-Xylulose 5-phosphate (R01641, EC 2.2.1.1). Catalysed by transketolase: D770_14300, D770_14305, D770_24420, D770_24425.
(12) D-Ribose 5-phosphate <=> D-Ribulose 5-phosphate (R01056, EC 5.3.1.6). Catalysed by ribose 5-phosphate isomerase B: D770_16050, D770_22955.
(13) From the product of step 11: D-Xylulose 5-phosphate => D-Ribulose 5-phosphate. D-Ribulose 5-phosphate <=> D-Xylulose 5-phosphate (R01529, EC 5.1.3.1). Catalysed by ribulose-phosphate 3-epimerase: D770_02880.
(14) D-Ribulose 5-phosphate => D-Ribulose 1,5-bisphosphate. Reaction R01523. No gene is listed for this step.

[Further reactions]
- Oxaloacetate => Phosphoenolpyruvate. ATP + Oxaloacetate <=> ADP + Phosphoenolpyruvate + CO2 (R00341, EC 4.1.1.49). Catalysed by phosphoenolpyruvate carboxykinase (ATP): D770_03515.
- (S)-Malate <=> Pyruvate + CO2. (S)-Malate + NADP+ <=> Pyruvate + CO2 + NADPH + H+ (R00216, EC 1.1.1.40). Catalysed by malate dehydrogenase (oxaloacetate-decarboxylating)(NADP+): D770_21635.

[Modules complete in this genome]
- CAM (Crassulacean acid metabolism), dark (M00168)
